Organism: Cucumis sativus
Source: MapMan bin assignment (MapMan store resource 536)

Genes assigned to this bin (1):
- csav3_7g032300

MapMan bin: DNA damage response > DNA damage sensing and signalling > ATR pathway > 9-1-1 DNA damage sensor complex > component HUS1
Identifier: 14.1.2.1.3
Parent bin: DNA damage response > DNA damage sensing and signalling > ATR pathway > 9-1-1 DNA damage sensor complex
